CDP-diacylglycerol biosynthesis in Rickenella mellea

Class: Phospholipid metabolism. Proteins placed by automatic annotation (unreviewed entries).

Sub-pathway: CDP-diacylglycerol from sn-glycerol 3-phosphate
Step 3 of 3: phosphatidate cytidylyltransferase (EC 2.7.7.41). Genes: BD410DRAFT_719741 (A0A4Y7QAU1)
  a 1,2-diacyl-sn-glycero-3-phosphate + CTP + H(+) = a CDP-1,2-diacyl-sn-glycerol + diphosphate [RHEA:16229]

Not placed at a step:
Other members. Genes: BD410DRAFT_828659 (A0A4Y7Q3K5)
